A KEGG organism pathway
Organism: Legionella israelensis (Prokaryotes > Bacteria > other Gammaproteobacteria > Legionella)
Derived from the reference map by orthology, which does not show that the pathway is active here.

## Reactions
Trinitrotoluene => 4-Hydroxylamino-2,6-dinitrotoluene. Trinitrotoluene + 2 NADPH + 2 H+ <=> 4-Hydroxylamino-2,6-dinitrotoluene + 2 NADP+ + H2O (R08014, EC 1.-.-.-). Catalysed by N-ethylmaleimide reductase: E4T55_02345.
Trinitrotoluene => 4-Hydroxylamino-2,6-dinitrotoluene. Trinitrotoluene + 2 NADH + 2 H+ <=> 4-Hydroxylamino-2,6-dinitrotoluene + 2 NAD+ + H2O (R08017, EC 1.-.-.-). Catalysed by N-ethylmaleimide reductase: E4T55_02345.
Trinitrotoluene => 2-Hydroxylamino-4,6-dinitrotoluene. Trinitrotoluene + 2 NADH + 2 H+ <=> 2-Hydroxylamino-4,6-dinitrotoluene + 2 NAD+ + H2O (R08042, EC 1.-.-.-). Catalysed by N-ethylmaleimide reductase: E4T55_02345.

Name of this pathway: Nitrotoluene degradation - Legionella israelensis
KEGG pathway lib00633
Class: Metabolism > Xenobiotics biodegradation and metabolism
